Organism: Daucus carota
Source: MapMan bin assignment (PLAZA 5.0)

Genes assigned to this bin (2):
- DCAR_007839
- DCAR_013332

MapMan bin: Carbohydrate metabolism > nucleotide sugar biosynthesis > UDP-N-acetylglucosamine biosynthesis > salvage biosynthesis > N-acetylglucosamine kinase
Identifier: 3.13.9.2.1
Parent bin: Carbohydrate metabolism > nucleotide sugar biosynthesis > UDP-N-acetylglucosamine biosynthesis > salvage biosynthesis
